# Glycerolipid metabolism - Fructilactobacillus hinvesii
KEGG pathway fhin00561
Organism: Fructilactobacillus hinvesii (Prokaryotes > Bacteria > Bacilli > Fructilactobacillus)
Genes are placed on KEGG's reference pathway by orthology. The organism may not use every step.
Class: Metabolism > Lipid metabolism

Reactions:
1-Acyl-sn-glycerol 3-phosphate => Phosphatidate. Phosphatidate + CoA <=> 1-Acyl-sn-glycerol 3-phosphate + Acyl-CoA (R02241, EC 2.3.1.51). Catalysed by 1-acyl-sn-glycerol-3-phosphate acyltransferase: M3M39_04275.
Glycerol => sn-Glycerol 3-phosphate. ATP + Glycerol <=> ADP + sn-Glycerol 3-phosphate (R00847, EC 2.7.1.30). Catalysed by glycerol kinase: glpK (M3M39_05235).
Acyl phosphate + sn-Glycerol 3-phosphate => 1-Acyl-sn-glycerol 3-phosphate. Acyl phosphate + sn-Glycerol 3-phosphate <=> 1-Acyl-sn-glycerol 3-phosphate + Orthophosphate (R12241, EC 2.3.1.275). Catalysed by acyl phosphate:glycerol-3-phosphate acyltransferase: plsY (M3M39_04710).
1,2-Diacyl-sn-glycerol => Phosphatidate. ATP + 1,2-Diacyl-sn-glycerol <=> ADP + Phosphatidate (R02240, EC 2.7.1.107). Catalysed by diacylglycerol kinase (ATP): M3M39_03240.
Diglucosyldiacylglycerol => Glycerophosphoglycoglycerolipid. Phosphatidylglycerol + Diglucosyldiacylglycerol <=> 1,2-Diacyl-sn-glycerol + Glycerophosphoglycoglycerolipid (R05081, EC 2.7.8.20). Catalysed by lipoteichoic acid synthase: M3M39_02195, M3M39_03585.
1,2-Diacyl-sn-glycerol => 1,2-Diacyl-3-alpha-D-glucosyl-sn-glycerol. UDP-glucose + 1,2-Diacyl-sn-glycerol <=> UDP + 1,2-Diacyl-3-alpha-D-glucosyl-sn-glycerol (R10850, EC 2.4.1.337). Catalysed by 1,2-diacylglycerol 3-alpha-glucosyltransferase: M3M39_03570.
alpha-Kojibiosyldiacylglycerol => Glycerophosphoglycoglycerolipid. Phosphatidylglycerol + alpha-Kojibiosyldiacylglycerol <=> 1,2-Diacyl-sn-glycerol + Glycerophosphoglycoglycerolipid (R10849, EC 2.7.8.20). Catalysed by lipoteichoic acid synthase: M3M39_02195, M3M39_03585.
Acyl-[acyl-carrier protein] => Acyl phosphate. Acyl-[acyl-carrier protein] + Orthophosphate <=> Acyl phosphate + Acyl-carrier protein (R12240, EC 2.3.1.274). Catalysed by phosphate acyltransferase: plsX (M3M39_05310).
